Fatty acid biosynthesis in Micromonospora inaquosa

Class: Lipid metabolism. Proteins placed by automatic annotation (unreviewed entries).

Member: beta-ketoacyl-[acyl-carrier-protein] synthase III (EC 2.3.1.180). Genes: fabH (DLJ59_07325, A0A3N9WXS8)
  malonyl-[ACP] + acetyl-CoA + H(+) = 3-oxobutanoyl-[ACP] + CO2 + CoA [RHEA:12080]
Member: beta-ketoacyl-[acyl-carrier-protein] synthase I (EC 2.3.1.41); beta-ketoacyl-[acyl-carrier-protein] synthase II (EC 2.3.1.179). Genes: fabF (DLJ59_07315, A0A3N9WXZ3)
  a fatty acyl-[ACP] + malonyl-[ACP] + H(+) = a 3-oxoacyl-[ACP] + holo-[ACP] + CO2 [RHEA:22836]
  (9Z)-hexadecenoyl-[ACP] + malonyl-[ACP] + H(+) = 3-oxo-(11Z)-octadecenoyl-[ACP] + holo-[ACP] + CO2 [RHEA:55040]
Other members. Genes: acpP (DLJ59_07320, A0A3N9WXI7), accB (DLJ59_12310, A0A3N9X7U8)
